MapMan bin: Cell cycle organisation > organellar DNA replication > single-stranded DNA (ssDNA) maintenance > ssDNA-binding protein (SSB)
Species: Spirodela polyrhiza
Database: MapMan bin assignment (PLAZA 5.0)
Identifier: 13.5.5.1
Parent bin: Cell cycle organisation > organellar DNA replication > single-stranded DNA (ssDNA) maintenance

Genes assigned to this bin (2):
- Spipo19G0020400
- Spipo12G0013300
